Entner-Doudoroff pathway in Diaminobutyricimonas LJ205

Genome GCF_009755725.1 (Actinomycetota); 1 of 1 orthologous groups present.

- Eda, 2-keto-3-deoxy-6-phosphogluconate aldolase (COG0800; EC 4.1.2.14): GO591_RS11015 (WP_232466149.1, 212 aa), GO591_RS11155 (WP_157156882.1, 207 aa)
